A KEGG organism pathway
Organism: Acinetobacter junii (Prokaryotes > Bacteria > other Gammaproteobacteria > Acinetobacter)
Derived from the reference map by orthology, which does not show that the pathway is active here.
Only part of this genome's gene assignments is listed here.

Reactions
  2-Oxo-3-hydroxy-4-phosphobutanoate <=> O-Phospho-4-hydroxy-L-threonine. O-Phospho-4-hydroxy-L-threonine + 2-Oxoglutarate <=> 2-Oxo-3-hydroxy-4-phosphobutanoate + L-Glutamate (R05085, EC 2.6.1.52). Catalysed by phosphoserine aminotransferase: BVL33_06760.
  O-Phospho-4-hydroxy-L-threonine => 4-Hydroxy-L-threonine. O-Phospho-4-hydroxy-L-threonine + H2O <=> 4-Hydroxy-L-threonine + Orthophosphate (R05086, EC 4.2.3.1). Catalysed by threonine synthase: BVL33_16195.

Name of this pathway: Vitamin B6 metabolism - Acinetobacter junii
KEGG pathway ajn00750
Class: Metabolism > Metabolism of cofactors and vitamins
